Organism: Leptotrichia trevisanii. Proteins placed by automatic annotation (unreviewed entries).

Sub-pathway: D-glycero-alpha-D-manno-heptose 7-phosphate and D-glycero-beta-D-manno-heptose 7-phosphate from sedoheptulose 7-phosphate
Step 1 of 1: D-sedoheptulose-7-phosphate isomerase (EC 5.3.1.28). Genes: gmhA (JMUB3870_0908, A0A510JZH2)
  2 D-sedoheptulose 7-phosphate = D-glycero-alpha-D-manno-heptose 7-phosphate + D-glycero-beta-D-manno-heptose 7-phosphate [RHEA:27489]

Pathway: D-glycero-D-manno-heptose 7-phosphate biosynthesis (carbohydrate biosynthesis) in Leptotrichia trevisanii.
